MapMan bin: Protein biosynthesis > aminoacyl-tRNA synthetase activities > glycine-tRNA ligase
Species: Brassica napus
Database: MapMan bin assignment (PLAZA 5.0)
Identifier: 17.2.9
Parent bin: Protein biosynthesis > aminoacyl-tRNA synthetase activities

Genes assigned to this bin (6):
A07p29020, C06p32790, C07p15700, A09p36620, A07p10180, C05p28620
